Organism: Methylotenera mobilis JLW8. Proteins placed by automatic annotation (unreviewed entries).

Other members. Genes: Mmol_1723 (C6WXH8)

Pathway: lipooligosaccharide biosynthesis (bacterial outer membrane biogenesis) in Methylotenera mobilis JLW8.
